Organism: Clostridium pasteurianum DSM 525 = ATCC 6013. Proteins placed by automatic annotation (unreviewed entries).

Member: glucose-1-phosphate adenylyltransferase (EC 2.7.7.27). Genes: glgC (CLPA_c21720, A0A0H3J562)
  alpha-D-glucose 1-phosphate + ATP + H(+) = ADP-alpha-D-glucose + diphosphate [RHEA:12120]
Member: starch synthase (EC 2.4.1.21). Genes: glgA (CLPA_c21740, A0A0H3J441)
  [(1->4)-alpha-D-glucosyl](n) + ADP-alpha-D-glucose = [(1->4)-alpha-D-glucosyl](n+1) + ADP + H(+) [RHEA:18189]

Pathway: glycogen biosynthesis (glycan biosynthesis) in Clostridium pasteurianum DSM 525 = ATCC 6013.
